Organism: Caballeronia fortuita. Proteins placed by automatic annotation (unreviewed entries).

Sub-pathway: ADP-L-glycero-beta-D-manno-heptose from D-glycero-beta-D-manno-heptose 7-phosphate
Step 4 of 4: ADP-glyceromanno-heptose 6-epimerase (EC 5.1.3.20). Genes: hldD (AWB77_02947, A0A158BL63)
  ADP-D-glycero-beta-D-manno-heptose = ADP-L-glycero-beta-D-manno-heptose [RHEA:17577]

Pathway: ADP-L-glycero-beta-D-manno-heptose biosynthesis (nucleotide-sugar biosynthesis) in Caballeronia fortuita.
